Ribosome 50S subunit in Candidatus Nanohalobium constans

Genome GCF_009617975.1 (Other_Archaea); 17 of 33 orthologous groups present.

- RplA, Ribosomal protein L1 (COG0081): LC1Nh_RS00500 (WP_153549745.1, 208 aa)
- RplB, Ribosomal protein L2 (COG0090): LC1Nh_RS05685 (WP_153550735.1, 233 aa)
- RplC, Ribosomal protein L3 (COG0087): LC1Nh_RS05700 (WP_153550738.1, 323 aa)
- RplD, Ribosomal protein L4 (COG0088): LC1Nh_RS05695 (WP_153550737.1, 252 aa)
- RplE, Ribosomal protein L5 (COG0094): LC1Nh_RS05610 (WP_153550720.1, 175 aa)
- RplF, Ribosomal protein L6P/L9E (COG0097): LC1Nh_RS05595 (WP_153550717.1, 175 aa)
- RplJ, Ribosomal protein L10 (COG0244): LC1Nh_RS00495 (WP_153549744.1, 324 aa)
- RplK, Ribosomal protein L11 (COG0080): LC1Nh_RS00505 (WP_153549746.1, 165 aa)
- RplM, Ribosomal protein L13 (COG0102): LC1Nh_RS05320 (WP_153550666.1, 138 aa)
- RplN, Ribosomal protein L14 (COG0093): LC1Nh_RS05625 (WP_153550723.1, 133 aa)
- RplP, Ribosomal protein L16/L10AE (COG0197): LC1Nh_RS05820 (WP_217907035.1, 173 aa)
- RplR, Ribosomal protein L18 (COG0256): LC1Nh_RS05580 (WP_153550714.1, 169 aa)
- RplV, Ribosomal protein L22 (COG0091): LC1Nh_RS05675 (WP_153550733.1, 140 aa)
- RplW, Ribosomal protein L23 (COG0089): LC1Nh_RS05690 (WP_153550736.1, 89 aa)
- RplX, Ribosomal protein L24 (COG0198): LC1Nh_RS05620 (WP_153550722.1, 260 aa)
- RpmC, Ribosomal protein L29 (COG0255): LC1Nh_RS05665 (WP_217907033.1, 63 aa)
- RpmD, Ribosomal protein L30/L7E (COG1841): LC1Nh_RS05570 (WP_153550712.1, 110 aa)
Not found in this genome: RplI (COG0359), RplL (COG0222), RplO (COG0200), RplQ (COG0203), RplS (COG0335), RplT (COG0292), RplU (COG0261), RplY (COG1825), RpmA (COG0211), RpmB (COG0227), RpmE (COG0254), RpmF (COG0333), RpmG (COG0267), RpmH (COG0230), RpmI (COG0291), RpmJ (COG0257)
